A KEGG organism pathway
Organism: Methylocystis bryophila (Prokaryotes > Bacteria > Alphaproteobacteria > Methylocystis)
Derived from the reference map by orthology, which does not show that the pathway is active here.

Genes:
* B1812_17390: peptidase M15 [K08641; EC 3.4.13.22]
* B1812_00890: D-alanine--D-alanine ligase [K01921; EC 6.3.2.4]
* B1812_06180: alanine racemase [K01775; EC 5.1.1.1]
* B1812_11700: UDP-N-acetylmuramoylalanyl-D-glutamyl-2,6-diaminopimelate--D-alanyl-D-alanine ligase [K01929; EC 6.3.2.10]
* B1812_11705: phospho-N-acetylmuramoyl-pentapeptide-transferase [K01000; EC 2.7.8.13]
* B1812_11720: undecaprenyldiphospho-muramoylpentapeptide beta-N-acetylglucosaminyltransferase [K02563; EC 2.4.1.227]

Name of this pathway: Vancomycin resistance - Methylocystis bryophila
KEGG pathway mbry01502
Class: Human Diseases > Drug resistance: antimicrobial

Vancomycin (VCM) is a glycopeptide antibiotic agent that inhibits the synthesis of peptidolgycan in the production of bacterial cell walls. It is active in most Gram-positive bacteria and acts by binding to the D-Ala-D-Ala C-terminus of pentapeptide, thus blocking the addition of subunits to the peptidoglycan backbone. The resistance to VCM was first described among enterococci in the late 1980s in Europe. Subsequently, vancomycin-resistant enteococci (VRE) have been observed in many countries. The genes encoding resistance are carried on plasmids that can tranfer themselves from cell to cell and on tranponsons that can jump from plamids to the chromosome. Up to now, at least six resistance operon types are characterized, namely VanA, VanB, VanC, VanD, VanE and VanG. The VanA and VanB operons are detected on plasmids or in the chromosome, whereas the rest are found in the chromosome. In addition, Streptomyces, which is non-pathogenic, non-glycopeptide-producing actinomycete, also shows high-level resistance to VCM. In Streptomyces, novel genes (vanK and vanJ) are characterized with no counterparts found in the resistance clusters of pathogenic bacteria. The expression of vancomycin resistance pathway is induced by the VanS-VanR two component system, and D-Ala-D-Lac or D-Ala-D-Ser dipsipeptides are formed in place of D-Ala-D-Ala dipeptide. Thus, VCM cannot bind to pentadepsipeptide[D-Lac] or pentadepsipeptide[D-Ser]. The D-Ala-D-Lac variation shows high levels of resistance to VCM, especially in VanA type, wheras the D-Ala-D-Ser variation shows low levels of resistance. The modified pepidoglycan can interact with cross-linking enzymes (PBPs), thus cell wall is successfully formed.
